Organism: Tripterygium wilfordii
Source: MapMan bin assignment (PLAZA 5.0)

Genes assigned to this bin (3):
- TWI14G0887
- TWI34G0249
- TWI59G0920

MapMan bin: Cell cycle organisation > organelle division > mitochondrion and peroxisome division > dynamin-like protein (DRP3)
Identifier: 13.6.2.1
Parent bin: Cell cycle organisation > organelle division > mitochondrion and peroxisome division
